Aromatic Compounds Degradation, B Ketoadipate pathway in Pseudomonas kuykendallii NRRL B 59562
Subsystem of EMBL GEMs Pseudomonas kuykendallii NRRL B 59562, a genome-scale metabolic model of Pseudomonas kuykendallii NRRL B 59562. It holds 5 reactions and 2 genes.
The model file names no subsystems; reactions are grouped by the subsystem or pathway that their identifiers have in BiGG, VMH, KEGG or MetaCyc, so a group may be only a fragment of its pathway.

reaction | equation | compartment | EC | gene rule | PMID
PCADYOX: Protocatechuate 3 4 dioxygenase | O2 + 3,4-Dihydroxybenzoate => 2 H+ + Cis,cis-Butadiene-1,2,4-tricarboxylate | cytosol | 1.13.11.3 | - | -
MUCCY_kt: MUCCY kt | H+ + Cis,cis-Butadiene-1,2,4-tricarboxylate => 4-Carboxymuconolactone | cytosol | 5.5.1.2 | - | -
4CMLCL_kt: 4CMLCL kt | H+ + 4-Carboxymuconolactone => CO2 + 5-Oxo-4,5-dihydrofuran-2-acetate | cytosol | 4.1.1.44 | WP_090226393.1 | -
OXOAEL: 3-oxoadipate enol-lactone hydrolase | H2O + 5-Oxo-4,5-dihydrofuran-2-acetate => H+ + 3-Oxoadipate | cytosol | 3.1.1.24 | WP_090225420.1 | -
3OADPCOAT: 3-oxoadipate CoA-transferase | Succinyl-CoA + 3-Oxoadipate => 3-Oxoadipyl-CoA + Succinate | cytosol | 2.8.3.6 | - | -

Genes: WP_090226393.1, WP_090225420.1